Organism: Salinicoccus sediminis. Proteins placed by automatic annotation (unreviewed entries).

Sub-pathway: AMP from ADP
Step 1 of 1: adenylate kinase (EC 2.7.4.3). Genes: adk (WN59_11725, A0A0M2SKN6)
  AMP + ATP = 2 ADP [RHEA:12973]

Sub-pathway: AMP from adenine
Step 1 of 1: adenine phosphoribosyltransferase (EC 2.4.2.7). Genes: apt (WN59_00785, A0A0M2SME2)
  AMP + diphosphate = 5-phospho-alpha-D-ribose 1-diphosphate + adenine [RHEA:16609]

Pathway: AMP biosynthesis via salvage pathway (purine metabolism) in Salinicoccus sediminis.
